A KEGG organism pathway
Organism: Rhizobium sullae (Prokaryotes > Bacteria > Alphaproteobacteria > Rhizobium)
The steps and any description are KEGG's general ones. This genome's genes are matched to them by orthology.

## Reaction sequence 1 (genes listed for only part of it)
1. GTP => Formamidopyrimidine nucleoside triphosphate. GTP + H2O <=> Formamidopyrimidine nucleoside triphosphate (R00428, EC 3.5.4.16). Catalysed by GTP cyclohydrolase IA: folE (N2599_08210), folE (N2599_19955).
2. Formamidopyrimidine nucleoside triphosphate => 2,5-Diaminopyrimidine nucleoside triphosphate. Formamidopyrimidine nucleoside triphosphate + H2O <=> 2,5-Diaminopyrimidine nucleoside triphosphate + Formate (R05046, EC 3.5.4.16). Catalysed by GTP cyclohydrolase IA: folE.
3. 2,5-Diaminopyrimidine nucleoside triphosphate <=> 2,5-Diamino-6-(5'-triphosphoryl-3',4'-trihydroxy-2'-oxopentyl)-amino-4-oxopyrimidine (R05048, EC 3.5.4.16). Catalysed by GTP cyclohydrolase IA: folE.
4. 2,5-Diamino-6-(5'-triphosphoryl-3',4'-trihydroxy-2'-oxopentyl)-amino-4-oxopyrimidine => 7,8-Dihydroneopterin 3'-triphosphate. 7,8-Dihydroneopterin 3'-triphosphate + H2O <=> 2,5-Diamino-6-(5'-triphosphoryl-3',4'-trihydroxy-2'-oxopentyl)-amino-4-oxopyrimidine (R04639, EC 3.5.4.16). Catalysed by GTP cyclohydrolase IA: folE.
5. 7,8-Dihydroneopterin 3'-triphosphate => Dihydroneopterin phosphate. 7,8-Dihydroneopterin 3'-triphosphate + H2O <=> Dihydroneopterin phosphate + Diphosphate (R04638, EC 3.6.1.67). Catalysed by dihydroneopterin triphosphate diphosphatase: N2599_36290.
6. Dihydroneopterin phosphate => 7,8-Dihydroneopterin. Reaction R04621. No gene is listed for this step.
* Alternative to steps 5-6: 7,8-Dihydroneopterin 3'-triphosphate => 7,8-Dihydroneopterin. 7,8-Dihydroneopterin 3'-triphosphate + 3 H2O <=> 7,8-Dihydroneopterin + 3 Orthophosphate (R04620, EC 3.1.3.1). Catalysed by alkaline phosphatase D: family, N2599_24005.
7. 7,8-Dihydroneopterin => 6-(Hydroxymethyl)-7,8-dihydropterin. 7,8-Dihydroneopterin <=> Glycolaldehyde + 6-(Hydroxymethyl)-7,8-dihydropterin (R03504, EC 4.1.2.25). Catalysed by 7,8-dihydroneopterin aldolase/epimerase/oxygenase: folB (N2599_07575).
8. 6-(Hydroxymethyl)-7,8-dihydropterin => 6-Hydroxymethyl-7,8-dihydropterin diphosphate. ATP + 6-(Hydroxymethyl)-7,8-dihydropterin <=> AMP + 6-Hydroxymethyl-7,8-dihydropterin diphosphate (R03503, EC 2.7.6.3). Catalysed by 2-amino-4-hydroxy-6-hydroxymethyldihydropteridine diphosphokinase: folK (N2599_07580).
9. From the product of step 7: 6-(Hydroxymethyl)-7,8-dihydropterin => Dihydropteroate. 6-(Hydroxymethyl)-7,8-dihydropterin + 4-Aminobenzoate <=> Dihydropteroate + H2O (R03066, EC 2.5.1.15). Catalysed by dihydropteroate synthase: folP (N2599_07570).
10. From the product of step 8: 6-Hydroxymethyl-7,8-dihydropterin diphosphate => Dihydropteroate. 6-Hydroxymethyl-7,8-dihydropterin diphosphate + 4-Aminobenzoate <=> Diphosphate + Dihydropteroate (R03067, EC 2.5.1.15). Catalysed by dihydropteroate synthase: folP.
11. Dihydropteroate => Dihydrofolate. ATP + Dihydropteroate + L-Glutamate <=> ADP + Orthophosphate + Dihydrofolate (R02237, EC 6.3.2.12, 6.3.2.17). Catalysed by dihydrofolate synthase / folylpolyglutamate synthase: N2599_18170.
12. Dihydrofolate <=> Tetrahydrofolate. Tetrahydrofolate + NAD+ <=> Dihydrofolate + NADH + H+ (R00936, EC 1.5.1.3). Catalysed by dihydrofolate reductase: N2599_05585. Alternatively: Tetrahydrofolate + NADP+ <=> Dihydrofolate + NADPH + H+ (R00939, EC 1.5.1.3). Catalysed by dihydrofolate reductase: N2599_05585.

## Reaction sequence 2
1. GTP => Formamidopyrimidine nucleoside triphosphate. Reaction R00428 (folE), as in step 1 of reaction sequence 1.
2. Formamidopyrimidine nucleoside triphosphate => 2,5-Diaminopyrimidine nucleoside triphosphate. Reaction R05046 (folE), as in step 2 of reaction sequence 1.
3. 2,5-Diaminopyrimidine nucleoside triphosphate => 2,5-Diamino-6-(5'-triphosphoryl-3',4'-trihydroxy-2'-oxopentyl)-amino-4-oxopyrimidine. Reaction R05048 (folE), as in step 3 of reaction sequence 1.
4. 2,5-Diamino-6-(5'-triphosphoryl-3',4'-trihydroxy-2'-oxopentyl)-amino-4-oxopyrimidine => 7,8-Dihydroneopterin 3'-triphosphate. Reaction R04639 (folE), as in step 4 of reaction sequence 1.
5. 7,8-Dihydroneopterin 3'-triphosphate => 6-Carboxy-5,6,7,8-tetrahydropterin. 7,8-Dihydroneopterin 3'-triphosphate + H2O <=> 6-Carboxy-5,6,7,8-tetrahydropterin + Acetaldehyde + Triphosphate (R09959, EC 4.1.2.50). Catalysed by 6-pyruvoyltetrahydropterin/6-carboxytetrahydropterin synthase: queD (N2599_20730).
6. 6-Carboxy-5,6,7,8-tetrahydropterin => 7-Carboxy-7-carbaguanine. 6-Carboxy-5,6,7,8-tetrahydropterin <=> 7-Carboxy-7-carbaguanine + Ammonia (R10002, EC 4.3.99.3). Catalysed by 7-carboxy-7-deazaguanine synthase: queE (N2599_20725).
7. 7-Carboxy-7-carbaguanine => 7-Cyano-7-carbaguanine. 2 ATP + Ammonia + 7-Carboxy-7-carbaguanine <=> 2 AMP + 2 Diphosphate + 7-Cyano-7-carbaguanine (R09978, EC 6.3.4.20). Catalysed by 7-cyano-7-deazaguanine synthase: queC (N2599_20735).
8. 7-Cyano-7-carbaguanine => 7-Aminomethyl-7-carbaguanine. 7-Aminomethyl-7-carbaguanine + 2 NADP+ <=> 7-Cyano-7-carbaguanine + 2 NADPH + 2 H+ (R07605, EC 1.7.1.13). Catalysed by 7-cyano-7-deazaguanine reductase: queF (N2599_11780).

## Reaction sequence 3
1. GTP => (8S)-3',8-Cyclo-7,8-dihydroguanosine 5'-triphosphate. GTP + S-Adenosyl-L-methionine + Reduced acceptor <=> (8S)-3',8-Cyclo-7,8-dihydroguanosine 5'-triphosphate + 5'-Deoxyadenosine + L-Methionine + Acceptor (R09394, EC 4.1.99.22). Catalysed by GTP 3',8-cyclase: moaA (N2599_07360).
2. (8S)-3',8-Cyclo-7,8-dihydroguanosine 5'-triphosphate => Precursor Z. (8S)-3',8-Cyclo-7,8-dihydroguanosine 5'-triphosphate + H2O <=> Precursor Z + Diphosphate (R11372, EC 4.6.1.17). Catalysed by cyclic pyranopterin monophosphate synthase: moaC (N2599_08350).
3. Precursor Z => Molybdopterin. Precursor Z + 2 Thiocarboxy-[sulfur-carrier protein] <=> Molybdopterin + 2 Sulfur-carrier protein (R09395, EC 2.8.1.12). Catalysed by molybdopterin synthase catalytic subunit: N2599_04620.
4. Molybdopterin => Adenylated molybdopterin. ATP + Molybdopterin <=> Diphosphate + Adenylated molybdopterin (R09726, EC 2.7.7.75). Catalysed by molybdopterin adenylyltransferase: moaB (N2599_02315).
5. Adenylated molybdopterin => Molybdoenzyme molybdenum cofactor. Adenylated molybdopterin + Molybdate <=> Molybdoenzyme molybdenum cofactor + AMP + H2O (R09735, EC 2.10.1.1). Catalysed by molybdopterin molybdotransferase: N2599_08345.

## Further reactions
* GTP => 2,5-Diamino-6-(5-phospho-D-ribosylamino)pyrimidin-4(3H)-one. GTP + 4 H2O <=> Formate + 2,5-Diamino-6-(5-phospho-D-ribosylamino)pyrimidin-4(3H)-one + 2 Orthophosphate (R00425, EC 3.5.4.25). Catalysed by 3,4-dihydroxy 2-butanone 4-phosphate synthase / GTP cyclohydrolase II: ribB (N2599_02560).
* 7,8-Dihydroneopterin 3'-triphosphate => 6-Pyruvoyltetrahydropterin. 7,8-Dihydroneopterin 3'-triphosphate <=> 6-Pyruvoyltetrahydropterin + Triphosphate (R04286, EC 4.2.3.12). Catalysed by 6-pyruvoyltetrahydropterin/6-carboxytetrahydropterin synthase: queD.
* 7,8-Dihydroneopterin => 7,8-Dihydroxanthopterin. 7,8-Dihydroneopterin + Oxygen <=> 7,8-Dihydroxanthopterin + Formate + Glycolaldehyde (R11037, EC 1.13.11.81). Catalysed by 7,8-dihydroneopterin aldolase/epimerase/oxygenase: folB.
* 7,8-Dihydroneopterin <=> 7,8-Dihydromonapterin (R11073, EC 5.1.99.8). Catalysed by 7,8-dihydroneopterin aldolase/epimerase/oxygenase: folB.
* 4-(beta-D-Ribofuranosyl)aniline 5'-phosphate + 6-Hydroxymethyl-7,8-dihydropterin diphosphate => N-[(7,8-Dihydropterin-6-yl)methyl]-4-(beta-D-ribofuranosyl)aniline 5'-phosphate. 6-Hydroxymethyl-7,8-dihydropterin diphosphate + 4-(beta-D-Ribofuranosyl)aniline 5'-phosphate <=> N-[(7,8-Dihydropterin-6-yl)methyl]-4-(beta-D-ribofuranosyl)aniline 5'-phosphate + Diphosphate (R10339, EC 2.5.1.105). Catalysed by 7,8-dihydropterin-6-yl-methyl-4-(beta-D-ribofuranosyl)aminobenzene 5'-phosphate synthase: N2599_28690.
* Dihydrofolate <=> Folate. Dihydrofolate + NAD+ <=> Folate + NADH + H+ (R02235, EC 1.5.1.3). Catalysed by dihydrofolate reductase: N2599_05585.
* Folate => Tetrahydrofolate. Tetrahydrofolate + 2 NAD+ <=> Folate + 2 NADH + 2 H+ (R00937, EC 1.5.1.3). Catalysed by dihydrofolate reductase: N2599_05585.
* Tetrahydrofolate <=> THF-L-glutamate. ATP + Tetrahydrofolate + L-Glutamate <=> ADP + Orthophosphate + THF-L-glutamate (R00942, EC 6.3.2.17). Catalysed by dihydrofolate synthase / folylpolyglutamate synthase: N2599_18170.
* Folate => Tetrahydrofolate. Tetrahydrofolate + 2 NADP+ <=> Folate + 2 NADPH + 2 H+ (R00940, EC 1.5.1.3). Catalysed by dihydrofolate reductase: N2599_05585.
* Dihydrofolate <=> Folate. Dihydrofolate + NADP+ <=> Folate + NADPH + H+ (R02236, EC 1.5.1.3). Catalysed by dihydrofolate reductase: N2599_05585.
* Tetrahydrobiopterin => 4a-Hydroxytetrahydrobiopterin. L-Phenylalanine + Tetrahydrobiopterin + Oxygen <=> L-Tyrosine + 4a-Hydroxytetrahydrobiopterin (R07211, EC 1.14.16.1). Catalysed by phenylalanine-4-hydroxylase: N2599_10775.
* 4a-Hydroxytetrahydrobiopterin => Dihydrobiopterin. 4a-Hydroxytetrahydrobiopterin <=> Dihydrobiopterin + H2O (R04734, EC 4.2.1.96). Catalysed by 4a-hydroxytetrahydrobiopterin dehydratase: N2599_16810.
* 7,8-Dihydrobiopterin => Tetrahydrobiopterin. Tetrahydrobiopterin + NADP+ <=> 7,8-Dihydrobiopterin + NADPH + H+ (R11765, EC 1.5.1.3). Catalysed by dihydrofolate reductase: N2599_05585.
* Molybdoenzyme molybdenum cofactor => Guanylyl molybdenum cofactor. Molybdoenzyme molybdenum cofactor + GTP <=> Guanylyl molybdenum cofactor + Diphosphate (R11581, EC 2.7.7.77). Catalysed by molybdenum cofactor guanylyltransferase: mobA (N2599_07340).
* Chorismate => 4-Amino-4-deoxychorismate. Chorismate + L-Glutamine <=> 4-Amino-4-deoxychorismate + L-Glutamate (R01716, EC 2.6.1.85). Catalysed by para-aminobenzoate synthetase component I: N2599_14705.
* 4-Amino-4-deoxychorismate => 4-Aminobenzoate. 4-Amino-4-deoxychorismate <=> 4-Aminobenzoate + Pyruvate (R05553, EC 4.1.3.38). Catalysed by 4-amino-4-deoxychorismate lyase: N2599_14710.
* THF-polyglutamate <=> THF-polyglutamate. ATP + THF-polyglutamate(n) + L-Glutamate <=> ADP + Orthophosphate + THF-polyglutamate(n+1) (R04241, EC 6.3.2.17). Catalysed by dihydrofolate synthase / folylpolyglutamate synthase: N2599_18170.

## Other genes on the map
* N2599_16745: alkaline phosphatase
* [EC:3.1.3.1]

Name of this pathway: Folate biosynthesis - Rhizobium sullae
KEGG pathway rsul00790
Class: Metabolism > Metabolism of cofactors and vitamins

## Modules complete in this genome
* Tetrahydrofolate biosynthesis, GTP => THF (M00126)
* Molybdenum cofactor biosynthesis, GTP => molybdenum cofactor (M00880)
* PreQ1 biosynthesis, GTP => 7-Aminomethyl-7-deazaguanine (M00988)
